TRNA-queuosine biosynthesis in Robiginitalea myxolifaciens

Class: tRNA modification. Proteins placed by automatic annotation (unreviewed entries).

Member: tRNA-guanosine(34) preQ1 transglycosylase (EC 2.4.2.29). Genes: tgt (SAMN04490243_2294, A0A1I6H5R4)
  7-aminomethyl-7-carbaguanine + guanosine(34) in tRNA = 7-aminomethyl-7-carbaguanosine(34) in tRNA + guanine [RHEA:24104]
Member: S-adenosylmethionine:tRNA ribosyltransferase-isomerase (EC 2.4.99.17). Genes: queA (SAMN04490243_0497, A0A1I6FRD7)
  7-aminomethyl-7-carbaguanosine(34) in tRNA + S-adenosyl-L-methionine = epoxyqueuosine(34) in tRNA + adenine + L-methionine + 2 H(+) [RHEA:32155]
Member: epoxyqueuosine reductase (EC 1.17.99.6). Genes: queG (SAMN04490243_0629, A0A1I6FTG3)
  epoxyqueuosine(34) in tRNA + AH2 = queuosine(34) in tRNA + A + H2O [RHEA:32159]
